Organism: Photobacterium proteolyticum. Proteins placed by automatic annotation (unreviewed entries).

Sub-pathway: CDP-diacylglycerol from sn-glycerol 3-phosphate
Step 1 of 3: glycerol-3-phosphate 1-O-acyltransferase (EC 2.3.1.15). Genes: plsB (BIT28_08180, A0A1Q9GGJ8)
  sn-glycerol 3-phosphate + an acyl-CoA = a 1-acyl-sn-glycero-3-phosphate + CoA [RHEA:15325]
Step 2 of 3: 1-acylglycerol-3-phosphate O-acyltransferase (EC 2.3.1.51). Genes: BIT28_15425 (A0A1Q9G908), BIT28_11740 (A0A1Q9GDA5)
  a 1-acyl-sn-glycero-3-phosphate + an acyl-CoA = a 1,2-diacyl-sn-glycero-3-phosphate + CoA [RHEA:19709]
Step 3 of 3: phosphatidate cytidylyltransferase (EC 2.7.7.41). Genes: BIT28_17530 (A0A1Q9GWI9)
  a 1,2-diacyl-sn-glycero-3-phosphate + CTP + H(+) = a CDP-1,2-diacyl-sn-glycerol + diphosphate [RHEA:16229]

Pathway: CDP-diacylglycerol biosynthesis (phospholipid metabolism) in Photobacterium proteolyticum.
